EMBL GEMs Sphingomonas pruni NBRC 15498: Murein Recycling
Organism: Sphingomonas pruni NBRC 15498
30 reactions and 19 genes.
The model file names no subsystems; reactions are grouped by the subsystem or pathway that their identifiers have in BiGG, VMH, KEGG or MetaCyc, so a group may be only a fragment of its pathway.

1. Murein D,D-endopeptidase (murein5px4p) (periplasm) (MDDEP3pp)
   H2O + Two disacharide linked murein units, pentapeptide crosslinked tetrapeptide (A2pm->D-ala) (middle of chain) → Two linked disacharide pentapeptide and tetrapeptide murein units (uncrosslinked, middle of chain)  (periplasm)
   Genes: WP_066587479.1

2. Murein D,D-endopeptidase (murein4px4px4p) (periplasm) (MDDEP4pp)
   H2O + Three disacharide linked murein units (tetrapeptide crosslinked tetrapeptide (A2pm->D-ala) & tetrapeptide corsslinked tetrapeptide (A2pm->D-ala)) (middle of chain) → Three disacharide linked murein units (tetrapeptide crosslinked tetrapeptide (A2pm->D-ala), one uncrosslinked tetrapaptide) (middle of chain)  (periplasm)
   Genes: WP_066587479.1

3. Murein lytic transglycosylase (murein4px4p4p) (periplasm) (MLTGY4pp)
   Three disacharide linked murein units (tetrapeptide crosslinked tetrapeptide (A2pm->D-ala), one uncrosslinked tetrapaptide) (middle of chain) → N-Acetyl-D-glucosamine(anhydrous)N-Acetylmuramyl-tetrapeptide + Two disacharide linked murein units, tetrapeptide corsslinked tetrapeptide (A2pm->D-ala) (middle of chain)  (periplasm)
   Genes: WP_066583253.1 or WP_066583385.1 or WP_066585573.1 or WP_066593796.1 or WP_084250828.1

4. N-Acetyl-D-glucosamine(anhydrous)N-Acetylmuramyl-tetrapeptide amidase (periplasm) (AGM4PApp)
   N-Acetyl-D-glucosamine(anhydrous)N-Acetylmuramyl-tetrapeptide + H2O → L-alanine-D-glutamate-meso-2,6-diaminoheptanedioate-D-alanine + N-Acetyl-D-glucosamine(anhydrous)N-Acetylmuramic acid  (periplasm)
   Genes: WP_066591895.1

5. Tetrapeptide (LalaDgluMdapDala) transport via ABC system (periplasm) (4PEPTabcpp)
   ATP [cytosol] + H2O [cytosol] + L-alanine-D-glutamate-meso-2,6-diaminoheptanedioate-D-alanine [periplasm] → L-alanine-D-glutamate-meso-2,6-diaminoheptanedioate-D-alanine [cytosol] + ADP [cytosol] + H+ [cytosol] + Phosphate [cytosol]

6. Tetrapeptide L,D-carboxypeptidase (4PCP)
   L-alanine-D-glutamate-meso-2,6-diaminoheptanedioate-D-alanine + H2O → L-alanine-D-glutamate-meso-2,6-diaminoheptanedioate + D-Alanine  (cytosol)
   Genes: WP_066592598.1

7. L-alanyl-gamma-D-glutamyl-meso-diaminopimelate hydrolase (LADGMDH)
   L-alanine-D-glutamate-meso-2,6-diaminoheptanedioate + H2O → Meso-2,6-Diaminoheptanedioate + L-alanine-D-glutamate  (cytosol)

8. L-alanyl-gamma-glutamate epimerase (ALAGLUE), EC 5.1.1.20
   L-alanine-D-glutamate ⇌ L-alanine-L-glutamate  (cytosol)
   Genes: WP_066592184.1

9. L-alanyl-gamma-L-glutamate peptidase (LALGP), EC 3.4.13.18
   L-alanine-L-glutamate + H2O → L-Alanine + L-Glutamate  (cytosol)

10. GlcNAc-anhMurNAc transport in via proton symport (periplasm) (AGMt2pp)
   N-Acetyl-D-glucosamine(anhydrous)N-Acetylmuramic acid [periplasm] + H+ [periplasm] → N-Acetyl-D-glucosamine(anhydrous)N-Acetylmuramic acid [cytosol] + H+ [cytosol]
   Genes: WP_084251342.1

11. N-Acetyl-D-glucosamine(anhydrous)N-Acetylmuramyl beta -1,4-N-acetylglucosaminidase (AGMH)
   N-Acetyl-D-glucosamine(anhydrous)N-Acetylmuramic acid + H2O → N-Acetyl-D-glucosamine + 1,6-anhydrous-N-Acetylmuramate  (cytosol)
   Genes: WP_066589254.1 or WP_066589646.1

12. N-acetylglucosamine kinase (ACGAMK), EC 2.7.1.59
   N-Acetyl-D-glucosamine + ATP → N-Acetyl-D-glucosamine 6-phosphate + ADP + H+  (cytosol)

13. 1,6-anhydrous-N-Acetylmuramate kinase (ANHMK)
   1,6-anhydrous-N-Acetylmuramate + ATP + H2O → N-acetylmuramate 6-phosphate + ADP + H+  (cytosol)

14. GlcNAc-anhMurNAc tetrapeptide transport in via proton symport (periplasm) (AGM4Pt2pp)
   N-Acetyl-D-glucosamine(anhydrous)N-Acetylmuramyl-tetrapeptide [periplasm] + H+ [periplasm] → N-Acetyl-D-glucosamine(anhydrous)N-Acetylmuramyl-tetrapeptide [cytosol] + H+ [cytosol]
   Genes: WP_084251342.1

15. N-Acetyl-D-glucosamine(anhydrous)N-Acetylmuramyl-tetrapeptide amidase (AGM4PA)
   N-Acetyl-D-glucosamine(anhydrous)N-Acetylmuramyl-tetrapeptide + H2O → L-alanine-D-glutamate-meso-2,6-diaminoheptanedioate-D-alanine + N-Acetyl-D-glucosamine(anhydrous)N-Acetylmuramic acid  (cytosol)
   Genes: WP_066589877.1

16. N-Acetyl-D-glucosamine(anhydrous)N-Acetylmuramyl-tetrapeptide L,D-carboxypeptidase (AGM4PCP)
   N-Acetyl-D-glucosamine(anhydrous)N-Acetylmuramyl-tetrapeptide + H2O → D-Alanine + N-Acetyl-D-glucosamine(anhydrous)N-Acetylmuramyl-tripeptide  (cytosol)
   Genes: WP_066592598.1

17. N-Acetyl-D-glucosamine(anhydrous)N-Acetylmuramyl-tripeptide amidase (AGM3PA)
   N-Acetyl-D-glucosamine(anhydrous)N-Acetylmuramyl-tripeptide + H2O → L-alanine-D-glutamate-meso-2,6-diaminoheptanedioate + N-Acetyl-D-glucosamine(anhydrous)N-Acetylmuramic acid  (cytosol)
   Genes: WP_066589877.1

18. N-Acetyl-D-glucosamine(anhydrous)N-Acetylmuramyl-tripeptide beta -1,4-N-acetylglucosaminidase (AGM3PH)
   N-Acetyl-D-glucosamine(anhydrous)N-Acetylmuramyl-tripeptide + H2O → N-Acetyl-D-glucosamine + 1,6-anhydrous-N-Acetylmuramyl-tripeptide  (cytosol)
   Genes: WP_066589254.1 or WP_066589646.1

19. Anhydrous-N-Acetylmuramyl-tripeptide amidase (AM3PA)
   1,6-anhydrous-N-Acetylmuramyl-tripeptide + H2O → L-alanine-D-glutamate-meso-2,6-diaminoheptanedioate + 1,6-anhydrous-N-Acetylmuramate  (cytosol)
   Genes: WP_066589877.1

20. N-Acetyl-D-glucosamine(anhydrous)N-Acetylmuramyl-tetrapeptide beta -1,4-N-acetylglucosaminidase (AGM4PH)
   N-Acetyl-D-glucosamine(anhydrous)N-Acetylmuramyl-tetrapeptide + H2O → N-Acetyl-D-glucosamine + 1,6-anhydrous-N-Acetylmuramyl-tetrapeptide  (cytosol)
   Genes: WP_066589254.1 or WP_066589646.1

21. Anhydrous-N-Acetylmuramyl-tetrapeptide amidase (AM4PA)
   1,6-anhydrous-N-Acetylmuramyl-tetrapeptide + H2O → L-alanine-D-glutamate-meso-2,6-diaminoheptanedioate-D-alanine + 1,6-anhydrous-N-Acetylmuramate  (cytosol)
   Genes: WP_066589877.1

22. Anhydrous-N-Acetylmuramyl-tetrapeptide L,D-carboxypeptidase (AM4PCP)
   1,6-anhydrous-N-Acetylmuramyl-tetrapeptide + H2O → D-Alanine + 1,6-anhydrous-N-Acetylmuramyl-tripeptide  (cytosol)
   Genes: WP_066592598.1

23. Murein D,D-endopeptidase (murein4px4p) (periplasm) (MDDEP1pp)
   H2O + Two disacharide linked murein units, tetrapeptide corsslinked tetrapeptide (A2pm->D-ala) (middle of chain) → Two linked disacharide tetrapeptide murein units (uncrosslinked, middle of chain)  (periplasm)
   Genes: WP_066587479.1

24. Murein lytic transglycosylase (murein4p4p) (periplasm) (MLTGY1pp)
   Two linked disacharide tetrapeptide murein units (uncrosslinked, middle of chain) → 2 N-Acetyl-D-glucosamine(anhydrous)N-Acetylmuramyl-tetrapeptide  (periplasm)
   Genes: WP_066583253.1 or WP_066583385.1 or WP_066585573.1 or WP_066593796.1 or WP_084250828.1

25. Murein L,D-endopeptidase (murein5px3p) (periplasm) (MLDEP2pp)
   H2O + Two disacharide linked murein units, pentapeptide corsslinked tripeptide (A2pm->A2pm) (middle of chain) → Two linked disacharide pentapeptide and tripeptide murein units (uncrosslinked, middle of chain)  (periplasm)
   Genes: WP_066584177.1 or WP_066585876.1 or WP_066590362.1 or WP_066590978.1 or WP_066591890.1 or WP_084250837.1

26. Murein lytic transglycosylase (murein4p3p) (periplasm) (MLTGY2pp)
   Two linked disacharide tetrapeptide and tripeptide murein units (uncrosslinked, middle of chain) → N-Acetyl-D-glucosamine(anhydrous)N-Acetylmuramyl-tripeptide + N-Acetyl-D-glucosamine(anhydrous)N-Acetylmuramyl-tetrapeptide  (periplasm)
   Genes: WP_066583253.1 or WP_066583385.1 or WP_066585573.1 or WP_066593796.1 or WP_084250828.1

27. N-Acetyl-D-glucosamine(anhydrous)N-Acetylmuramyl-tripeptide amidase (periplasm) (AGM3PApp)
   N-Acetyl-D-glucosamine(anhydrous)N-Acetylmuramyl-tripeptide + H2O → L-alanine-D-glutamate-meso-2,6-diaminoheptanedioate + N-Acetyl-D-glucosamine(anhydrous)N-Acetylmuramic acid  (periplasm)
   Genes: WP_066591895.1

28. Tripeptide (LalaDgluMdap) transport via ABC system (periplasm) (3PEPTabcpp)
   ATP [cytosol] + H2O [cytosol] + L-alanine-D-glutamate-meso-2,6-diaminoheptanedioate [periplasm] → L-alanine-D-glutamate-meso-2,6-diaminoheptanedioate [cytosol] + ADP [cytosol] + H+ [cytosol] + Phosphate [cytosol]

29. GlcNAc-anhMurNAc tripeptide transport in via proton symport (periplasm) (AGM3Pt2pp)
   N-Acetyl-D-glucosamine(anhydrous)N-Acetylmuramyl-tripeptide [periplasm] + H+ [periplasm] → N-Acetyl-D-glucosamine(anhydrous)N-Acetylmuramyl-tripeptide [cytosol] + H+ [cytosol]
   Genes: WP_084251342.1

30. Murein lytic transglycosylase (murein3p3p) (periplasm) (MLTGY3pp)
   Two linked disacharide tripeptide murein units (uncrosslinked, middle of chain) → 2 N-Acetyl-D-glucosamine(anhydrous)N-Acetylmuramyl-tripeptide  (periplasm)
   Genes: WP_066583253.1 or WP_066583385.1 or WP_066585573.1 or WP_066593796.1 or WP_084250828.1

Genes: WP_066592598.1, WP_066589877.1, WP_066591895.1, WP_066589254.1, WP_066589646.1, WP_084251342.1, WP_066592184.1, WP_066587479.1, WP_066584177.1, WP_066585876.1, WP_066590362.1, WP_066590978.1, WP_066591890.1, WP_084250837.1, WP_066583253.1, WP_066583385.1, WP_066585573.1, WP_066593796.1, WP_084250828.1